Arginine and proline metabolism in Chloroflexus aggregans DSM 9485
Subsystem of EMBL GEMs Chloroflexus aggregans DSM 9485, a genome-scale metabolic model of Chloroflexus aggregans DSM 9485. It holds 31 reactions and 33 genes.
The model file names no subsystems; reactions are grouped by the subsystem or pathway that their identifiers have in BiGG, VMH, KEGG or MetaCyc, so a group may be only a fragment of its pathway.

1. Acetylornithine deacetylase, EC 3.5.1.16
   N2-Acetyl-L-ornithine + H2O → Acetate + Ornithine  (cytosol)
   Genes: WP_015942488.1

2. Ornithine carbamoyltransferase, EC 2.1.3.3
   Carbamoyl phosphate + Ornithine ⇌ L-Citrulline + H+ + Phosphate  (cytosol)
   Genes: WP_015941075.1

3. Argininosuccinate synthase, EC 6.3.4.5
   L-Aspartate + ATP + L-Citrulline → AMP + N(omega)-(L-Arginino)succinate + H+ + Diphosphate  (cytosol)
   Genes: WP_012615578.1 or WP_012615725.1

4. Argininosuccinate lyase, EC 4.3.2.1
   N(omega)-(L-Arginino)succinate ⇌ L-Arginine + Fumarate  (cytosol)
   Genes: WP_012615578.1 or WP_012615725.1

5. Arginine decarboxylase, EC 4.1.1.19
   L-Arginine + H+ → Agmatine + CO2  (cytosol)
   Genes: WP_085953542.1

6. Ornithine cyclodeaminase, EC 4.3.1.12
   Ornithine → Ammonium + L-Proline  (cytosol)
   Genes: WP_012616385.1

7. Adenosylmethionine decarboxylase, EC 4.1.1.50
   S-Adenosyl-L-methionine + H+ → S-Adenosylmethioninamine + CO2  (cytosol)

8. Spermidine synthase, EC 2.5.1.16
   S-Adenosylmethioninamine + Putrescine → 5-Methylthioadenosine + H+ + Spermidine  (cytosol)

9. 5  methylthioadenosine phosphorylase, EC 2.4.2.28
   5-Methylthioadenosine + Phosphate → Adenine + 5-Methylthio-5-deoxy-D-ribose 1-phosphate  (cytosol)
   Genes: WP_012615677.1

10. 5-methylthioribose-1-phosphate isomerase, EC 5.3.1.23
   5-Methylthio-5-deoxy-D-ribose 1-phosphate ⇌ 5-Methylthio-5-deoxy-D-ribulose 1-phosphate  (cytosol)
   Genes: WP_015940759.1 or WP_041471162.1

11. 5-Methylthio-5-deoxy-D-ribulose 1-phosphate dehydratase, EC 4.2.1.109
   5-Methylthio-5-deoxy-D-ribulose 1-phosphate → H2O + 2,3-diketo-5-methylthio-1-phosphopentane  (cytosol)

12. 2,3-diketo-5-methylthio-1-phosphopentane degradation reaction
   H2O + O2 + 2,3-diketo-5-methylthio-1-phosphopentane → Formate + 2 H+ + Phosphate + 2-keto-4-methylthiobutyrate  (cytosol)

13. 2-keto-4-methylthiobutyrate transamination, EC 2.6.1.5, 2.6.1.57
   L-Glutamate + 2-keto-4-methylthiobutyrate → 2-Oxoglutarate + L-Methionine  (cytosol)
   Genes: WP_015940512.1

14. 4-aminobutyrate transaminase, EC 2.6.1.19
   4-Aminobutanoate + 2-Oxoglutarate → L-Glutamate + Succinic semialdehyde  (cytosol)
   Genes: WP_012615867.1 or WP_012616565.1 or WP_015940229.1

15. N-acetylglutamate synthase, EC 2.3.1.1
   Acetyl-CoA + L-Glutamate → N-Acetyl-L-glutamate + CoA + H+  (cytosol)
   Genes: WP_012615577.1 or WP_012615580.1 or WP_015941059.1

16. Acetylglutamate kinase, EC 2.7.2.8
   N-Acetyl-L-glutamate + ATP → N-Acetyl-L-glutamyl 5-phosphate + ADP  (cytosol)
   Genes: WP_012615662.1 or WP_015940631.1

17. N-acetyl-g-glutamyl-phosphate reductase, EC 1.2.1.38
   N-Acetyl-L-glutamate 5-semialdehyde + NADP+ + Phosphate ⇌ N-Acetyl-L-glutamyl 5-phosphate + H+ + NADPH  (cytosol)
   Genes: WP_012615587.1 or WP_015942280.1

18. Acetylornithine transaminase, EC 2.6.1.11
   N2-Acetyl-L-ornithine + 2-Oxoglutarate ⇌ N-Acetyl-L-glutamate 5-semialdehyde + L-Glutamate  (cytosol)
   Genes: WP_012615535.1 or WP_015940596.1

19. N-acetylornithine deacetylase
   N-Acetyl-L-glutamate 5-semialdehyde + H2O → Acetate + L-Glutamate 5-semialdehyde  (cytosol)
   Genes: WP_015942488.1

20. L-glutamate 5-semialdehyde dehydratase (spontaneous)
   L-Glutamate 5-semialdehyde → 1-Pyrroline-5-carboxylate + H+ + H2O  (cytosol)
   Genes: none (spontaneous)

21. 1-pyrroline-5-carboxylate dehydrogenase, EC 1.5.1.12
   1-Pyrroline-5-carboxylate + 2 H2O + NAD+ → L-Glutamate + H+ + NADH  (cytosol)
   Genes: WP_015942027.1

22. Glutamate 5-kinase, EC 2.7.2.11
   ATP + L-Glutamate → ADP + L-Glutamate 5-phosphate  (cytosol)
   Genes: WP_015941010.1

23. Glutamate-5-semialdehyde dehydrogenase, EC 1.2.1.41
   L-Glutamate 5-phosphate + H+ + NADPH → L-Glutamate 5-semialdehyde + NADP+ + Phosphate  (cytosol)
   Genes: WP_015942041.1

24. Pyrroline-5-carboxylate reductase, EC 1.5.1.2
   1-Pyrroline-5-carboxylate + 2 H+ + NADPH → NADP+ + L-Proline  (cytosol)
   Genes: WP_015941663.1

25. Pyrroline-5-carboxylate reductase(nadh), EC 1.5.99.8
   1-Pyrroline-5-carboxylate + 2 H+ + NADH → NAD+ + L-Proline  (cytosol)
   Genes: WP_015941663.1

26. Succinate-semialdehyde dehydrogenase (NAD), EC 1.2.1.24
   H2O + NAD+ + Succinic semialdehyde → 2 H+ + NADH + Succinate  (cytosol)
   Genes: WP_012615575.1 or WP_015941263.1 or WP_085953545.1

27. Succinate-semialdehyde dehydrogenase (NADP), EC 1.2.1.79
   H2O + NADP+ + Succinic semialdehyde → 2 H+ + NADPH + Succinate  (cytosol)
   Genes: WP_015941263.1 or WP_085953545.1

28. Putrescine Transaminase, EC 2.6.1.82
   2-Oxoglutarate + Putrescine → 4-Aminobutanal + L-Glutamate  (cytosol)
   Genes: WP_012615867.1

29. Aminobutyraldehyde dehydrogenase, EC 1.2.1.3
   4-Aminobutanal + H2O + NAD+ → 4-Aminobutanoate + 2 H+ + NADH  (cytosol)
   Genes: WP_012616298.1

30. Aminopeptidase (pro-gly)
   H2O + L-Prolinylglycine → Glycine + L-Proline  (cytosol)
   Genes: WP_012616296.1

31. Carbamoyl-phosphate synthase (glutamine-hydrolysing), EC 6.3.5.5
   2 ATP + L-Glutamine + H2O + Bicarbonate → 2 ADP + Carbamoyl phosphate + L-Glutamate + 2 H+ + Phosphate  (cytosol)
   Genes: WP_015941187.1 or (WP_015941187.1 and WP_085953517.1)

Genes: WP_012615867.1, WP_012616565.1, WP_015940229.1, WP_012616298.1, WP_012615662.1, WP_015940631.1, WP_012615577.1, WP_012615580.1, WP_015941059.1, WP_015942488.1, WP_012615535.1, WP_015940596.1, WP_012615587.1, WP_015942280.1, WP_012616296.1, WP_085953542.1, WP_012615578.1, WP_012615725.1, WP_015941187.1, WP_085953517.1, WP_015942041.1, WP_015941010.1, WP_012615677.1, WP_015940759.1, WP_041471162.1, WP_015941075.1, WP_012616385.1, WP_015942027.1, WP_015941663.1, WP_012615575.1, WP_015941263.1, WP_085953545.1, WP_015940512.1